cGMP-PKG signaling pathway - Callithrix jacchus (white-tufted-ear marmoset)
KEGG pathway cjc04022
Organism: Callithrix jacchus (white-tufted-ear marmoset) (Eukaryotes > Animals > Mammals > Primates)
Projected from a reference pathway through KEGG orthologs, so not all of it need apply to this organism.
Class: Environmental Information Processing > Signal transduction

Cyclic GMP (cGMP) is the intracellular second messenger that mediates the action of nitric oxide (NO) and natriuretic peptides (NPs), regulating a broad array of physiologic processes. The elevated intracellular cGMP level exerts its physiological action through two forms of cGMP-dependent protein kinase (PKG), cGMP-regulated phosphodiesterases (PDE2, PDE3) and cGMP-gated cation channels, among which PKGs might be the primary mediator. PKG1 isoform-specific activation of established substrates leads to reduction of cytosolic calcium concentration and/or decrease in the sensitivity of myofilaments to Ca2+ (Ca2+-desensitization), resulting in smooth muscle relaxation. In cardiac myocyte, PKG directly phosphorylates a member of the transient potential receptor canonical channel family, TRPC6, suppressing this nonselective ion channel's Ca2+ conductance, G-alpha-q agonist-induced NFAT activation, and myocyte hypertrophic responses. PKG also opens mitochondrial ATP-sensitive K+ (mitoKATP) channels and subsequent release of ROS triggers cardioprotection.

Interactions and regulation (reference wiring, genes placed by orthology):
- Key: -> activation, -| inhibition, => induced expression, =| repressed expression, --- binding, -+- dissociation, ..> indirect effect, -/- lost interaction, ... state change.
- AGTR1 group (AGTR1, EDNRA, EDNRB, ADRA1A, ADRA1B, ADRA1D, ADRA2A, ADRA2B, ADRA2C) -> GNAQ/GNA11; GNA12/GNA13
- AGTR1 group -> TRPC6 (indirect effect)
- GNAQ/GNA11 -> PLCB2 group (PLCB2, PLCB3, PLCB1, PLCB4)
- PLCB2 group -> D-myo-Inositol 1,4,5-trisphosphate
- D-myo-Inositol 1,4,5-trisphosphate -> ITPR1/ITPR2/100390843 [ITPR3]
- GNA12/GNA13 -> RHOA/100404129 [RHOA] (indirect effect)
- RHOA/100404129 [RHOA] -> ROCK1/ROCK2
- ROCK1/ROCK2 -| PPP1CB group (PPP1CB, PPP1CA, PPP1CC, PPP1R12A, 100391612 [PPP1C], 100410496 [PPP1C]) (phosphorylation)
- PPP1CB group -| MYL9/100402498 [MYL9] (phosphorylation)
- PPP3CA group (PPP3CA, PPP3CC, PPP3CB, PPP3R1, PPP3R2) -> NFATC1 group (NFATC1, NFATC2, NFATC3, NFATC4) (dephosphorylation)
- NFATC1 group --- MEF2A group (MEF2A, MEF2B, MEF2C, MEF2D); the complex of GATA4 + SRF
- NFATC1 group => MYH6/MYH7; NPPB; TRPC6
- Calcium cation -> CALM2 group (CALM2, CALM1, CALML6, CALML4, CALM3, CALML5, CALML3, 118148021 [CALM])
- CALM2 group -> MYLK2 group (MYLK2, MYLK3, MYLK4, MYLK)
- MYLK2 group -> MYL9/100402498 [MYL9] (phosphorylation)
- NPPA -> NPR1
- NPR1 -> 3',5'-Cyclic GMP
- 3',5'-Cyclic GMP -> PRKG1/PRKG2; CNGA1/CNGB1
- 3',5'-Cyclic GMP -| PDE3A/PDE3B
- PRKG1/PRKG2 -> SLC8A2/SLC8A1/SLC8A3; ATP1A1 group (ATP1A1, ATP1A2, ATP1A3, ATP1B2, ATP1B3, ATP1B1, ATP1B4, FXYD2, 100403160 [ATP1A]); ATP2B3 group (ATP2B3, ATP2B2, ATP2B1, ATP2B4)
- PRKG1/PRKG2 -> PRKCE (indirect effect)
- PRKG1/PRKG2 -> KCNMA1 group (KCNMA1, KCNU1, KCNMB1, KCNMB2, KCNMB3, KCNMB4); RGS2; GTF2I; IRAG1; PLN; CREB1 group (CREB1, ATF2, ATF4, CREB3L3, CREB3L1, CREB3, CREB3L2, CREB3L4, CREB5, ATF6B); BAD; VASP/LOC100407817; RAF1; PPP1CB group (phosphorylation)
- PRKG1/PRKG2 -| TRPC6; CACNA1C group (CACNA1C, CACNA1D, CACNA1F, CACNA1S); PLCB2 group (phosphorylation)
- RGS2 -| GNAQ/GNA11 (indirect effect)
- KCNMA1 group -| CACNA1C group
- IRAG1 -| ITPR1/ITPR2/100390843 [ITPR3]
- PLN --- ATP2A2/ATP2A1/ATP2A3
- PRKCE -> KCNJ8
- RAF1 -> MAP2K1/MAP2K2 (phosphorylation)
- MAP2K1/MAP2K2 -> MAPK1/MAPK3 (phosphorylation)
- NPPB -> NPR1
- NPPC -> NPR2
- NPR2 -> 3',5'-Cyclic GMP
- ADCY1 group (ADCY1, ADCY2, ADCY3, ADCY4, ADCY5, ADCY6, ADCY7, ADCY8, ADCY9) -> 3',5'-Cyclic AMP
- Hydrogen peroxide -> PRKCE (indirect effect)
- PRKCE -| VDAC1 group (VDAC1, VDAC2, VDAC3, SLC25A5, SLC25A31, SLC25A6, SLC25A4, PPIF, 100404537 [SLC25A4S], 100405490 [SLC25A4S], 100405844 [SLC25A4S], 100409380 [SLC25A4S], 108588103 [SLC25A4S], 128930731 [SLC25A4S])
- INS -> INSR
- INSR -> IRS1/IRS2/IRS4
- IRS1/IRS2/IRS4 -> PIK3CG/PIK3R5/PIK3R6
- PIK3CG/PIK3R5/PIK3R6 -> AKT2/AKT3/AKT1
- AKT2/AKT3/AKT1 -> NOS3 (phosphorylation)
- NOS3 -> Nitric oxide
- Nitric oxide -> GUCY1A2 group (GUCY1A2, GUCY1A1, GUCY1B1, 100390920 [GUCY1B])
- GUCY1A2 group -> 3',5'-Cyclic GMP
- KNG1 -> BDKRB2
- BDKRB2 -> GNAI1/GNAI2/GNAI3
- GNAI1/GNAI2/GNAI3 -> PIK3CG/PIK3R5/PIK3R6
- Adenosine -> ADORA1/ADORA3
- ADORA1/ADORA3 -> GNAI1/GNAI2/GNAI3
- OPRD1 -> GNAI1/GNAI2/GNAI3
- ADRB1/ADRB2/ADRB3 -> GNAI1/GNAI2/GNAI3
- GNAI1/GNAI2/GNAI3 -> NOS3

Genes:
- MYLK2 (100391801): myosin light chain kinase 2, skeletal/cardiac muscle [K00907; EC 2.7.11.18]
- MYLK3 (100392653): myosin light chain kinase 3 isoform X1 [K00907; EC 2.7.11.18]
- MYLK4 (100392656): myosin light chain kinase family member 4 isoform X1 [K00907; EC 2.7.11.18]
- MYLK (100409440): myosin light chain kinase, smooth muscle isoform X3 [K00907; EC 2.7.11.18]
- FXYD2 (103796045): sodium/potassium-transporting ATPase subunit gamma isoform X1 [K01538]
- ATP1A1 (100393318): sodium/potassium-transporting ATPase subunit alpha-1 [K01539; EC 7.2.2.13]
- ATP1A2 (100402438): sodium/potassium-transporting ATPase subunit alpha-2 [K01539; EC 7.2.2.13]
- 100403160: sodium\/potassium-transporting ATPase subunit alpha-4 isoform X1 [K01539; EC 7.2.2.13]
- ATP1A3 (100410682): sodium/potassium-transporting ATPase subunit alpha-3 isoform X1 [K01539; EC 7.2.2.13]
- ATP1B2 (100392174): sodium/potassium-transporting ATPase subunit beta-2 isoform X1 [K01540]
- ATP1B3 (100412553): sodium/potassium-transporting ATPase subunit beta-3 [K01540]
- ATP1B1 (100414358): sodium/potassium-transporting ATPase subunit beta-1 [K01540]
- ATP1B4 (103794919): protein ATP1B4 isoform X3 [K01540]
- BAD (100412880): bcl2-associated agonist of cell death isoform X2 [K02158]
- CALM2 (100386819): calmodulin-2 isoform X2 [K02183]
- CALM1 (100390180): calmodulin-1 [K02183]
- CALML6 (100392199): calmodulin-like protein 6 isoform X1 [K02183]
- CALML4 (100396690): calmodulin-like protein 4 isoform X2 [K02183]
- CALM3 (100406081): calmodulin-3 [K02183]
- CALML5 (100407929): calmodulin like 5 [K02183]
- CALML3 (100408289): calmodulin-like protein 3 [K02183]
- CALML5 (108592443): calmodulin-like protein 5 [K02183]
- 118148021: calmodulin-1-like [K02183]
- GTF2I (100395532): transcription initiation factor TFII-I [K03121]
- KNG1 (100405422): kininogen-1 [K03898]
- BDKRB2 (100399591): B2 bradykinin receptor [K03916]
- ADRA1A (100406276): alpha-1A adrenergic receptor isoform X2 [K04135]
- ADRA1B (100395759): alpha-1B adrenergic receptor [K04136]
- ADRA1D (100397860): alpha-1D adrenergic receptor [K04137]
- ADRA2A (103796811): adrenergic receptor alpha-2A [K04138]
- ADRA2B (100412057): adrenergic receptor alpha-2B [K04139]
- ADRA2C (108590995): adrenergic receptor alpha-2C [K04140]
- ADRB1 (100387664): beta-1 adrenergic receptor [K04141]
- ADRB2 (100414106): beta-2 adrenergic receptor isoform X1 [K04142]
- ADRB3 (100396232): beta-3 adrenergic receptor [K04143]
- AGTR1 (100406419): type-1 angiotensin II receptor [K04166]
- EDNRA (100410292): endothelin-1 receptor isoform X1 [K04197]
- EDNRB (100412645): endothelin receptor type B [K04198]
- OPRD1 (100401645): delta-type opioid receptor [K04213]
- ADORA1 (100394821): adenosine receptor A1 isoform X1 [K04265]
- ADORA3 (100392449): adenosine receptor A3 [K04268]
- GNA12 (100387912): guanine nucleotide-binding protein subunit alpha-12 [K04346]
- PPP3CA (100386369): protein phosphatase 3 catalytic subunit alpha isoform X1 [K04348; EC 3.1.3.16]
- PPP3CC (100386452): serine/threonine-protein phosphatase 2B catalytic subunit gamma isoform isoform X5 [K04348; EC 3.1.3.16]
- PPP3CB (100387059): serine/threonine-protein phosphatase 2B catalytic subunit beta isoform isoform X4 [K04348; EC 3.1.3.16]
- RAF1 (100415300): RAF proto-oncogene serine/threonine-protein kinase isoform X1 [K04366; EC 2.7.11.1]
- MAP2K1 (100387394): dual specificity mitogen-activated protein kinase kinase 1 isoform X1 [K04368; EC 2.7.12.2]
- MAP2K2 (100393991): dual specificity mitogen-activated protein kinase kinase 2 [K04369; EC 2.7.12.2]
- MAPK1 (100400700): mitogen-activated protein kinase 1 [K04371; EC 2.7.11.24]
- MAPK3 (100404815): mitogen-activated protein kinase 3 [K04371; EC 2.7.11.24]
- ATF4 (100392193): cyclic AMP-dependent transcription factor ATF-4 [K04374]
- SRF (100387090): serum response factor isoform X1 [K04378]
- NFATC1 (100405187): nuclear factor of activated T-cells, cytoplasmic 1 isoform X2 [K04446]
- ATF2 (100414156): cyclic AMP-dependent transcription factor ATF-2 [K04450]
- MEF2C (100413265): myocyte-specific enhancer factor 2C isoform X1 [K04454]
- AKT2 (100388080): RAC-beta serine/threonine-protein kinase isoform X1 [K04456; EC 2.7.11.1]
- AKT3 (100399039): RAC-gamma serine/threonine-protein kinase isoform X6 [K04456; EC 2.7.11.1]
- AKT1 (100404447): RAC-alpha serine/threonine-protein kinase isoform X1 [K04456; EC 2.7.11.1]
- RHOA (100393236): transforming protein RhoA [K04513]
- 100404129: transforming protein RhoA-like [K04513]
- ROCK1 (100394652): rho-associated protein kinase 1 isoform X1 [K04514; EC 2.7.11.39]
- INS (100393089): insulin [K04526]
- INSR (100403400): insulin receptor isoform X4 [K04527; EC 2.7.10.1]
- GNAI1 (100388113): guanine nucleotide-binding protein G(i) subunit alpha-1 [K04630]
- GNAI2 (100404474): guanine nucleotide-binding protein G(i) subunit alpha-2 isoform X1 [K04630]
- GNAI3 (100405745): guanine nucleotide-binding protein G(i) subunit alpha-3 isoform X1 [K04630]
- GNAQ (100403006): guanine nucleotide-binding protein G(q) subunit alpha isoform X2 [K04634]
- GNA11 (100386734): guanine nucleotide-binding protein subunit alpha-11 isoform X1 [K04635]
- GNA13 (100394016): guanine nucleotide-binding protein subunit alpha-13 isoform X1 [K04639]
- CACNA1C (100406735): voltage-dependent L-type calcium channel subunit alpha-1C isoform X36 [K04850]
- CACNA1D (100397940): voltage-dependent L-type calcium channel subunit alpha-1D isoform X11 [K04851]
- CACNA1F (100386041): voltage-dependent L-type calcium channel subunit alpha-1F isoform X1 [K04853]
- CACNA1S (100390112): voltage-dependent L-type calcium channel subunit alpha-1S isoform X1 [K04857]
- KCNMA1 (100402638): calcium-activated potassium channel subunit alpha-1 isoform X1 [K04936]
- KCNMB1 (100395410): potassium calcium-activated channel subfamily M regulatory beta subunit 1 [K04937]
- KCNMB2 (100394193): potassium calcium-activated channel subfamily M regulatory beta subunit 2 [K04938]
- KCNMB3 (100403137): potassium calcium-activated channel subfamily M regulatory beta subunit 3 [K04939]
- KCNMB4 (100413100): potassium calcium-activated channel subfamily M regulatory beta subunit 4 [K04941]
- CNGA1 (100896693): cGMP-gated cation channel alpha-1 isoform X1 [K04948]
- CNGB1 (100400619): cyclic nucleotide-gated cation channel beta-1 isoform X1 [K04952]
- ITPR1 (100385763): inositol 1,4,5-trisphosphate receptor type 1 [K04958]
- ITPR2 (118144170): inositol 1,4,5-trisphosphate receptor type 2 isoform X1 [K04959]
- 100390843: inositol 1,4,5-trisphosphate receptor type 3 isoform X1 [K04960]
- TRPC6 (100395510): short transient receptor potential channel 6 [K04969]
- KCNJ8 (118144194): potassium inwardly-rectifying channel subfamily J member 8 [K05001]
- KCNU1 (100394787): potassium calcium-activated channel subfamily U member 1 [K05274]
- SLC8A2 (100411164): sodium/calcium exchanger 2 [K05849]
- SLC8A1 (100412198): sodium/calcium exchanger 1 isoform X1 [K05849]
- SLC8A3 (100412630): sodium/calcium exchanger 3 isoform X4 [K05849]
- ATP2B3 (100403194): plasma membrane calcium-transporting ATPase 3 isoform X4 [K05850; EC 7.2.2.10]
- ATP2B2 (100404341): plasma membrane calcium-transporting ATPase 2 isoform X1 [K05850; EC 7.2.2.10]
- ATP2B1 (100407701): plasma membrane calcium-transporting ATPase 1 isoform X2 [K05850; EC 7.2.2.10]
- ATP2B4 (100410901): plasma membrane calcium-transporting ATPase 4 isoform X1 [K05850; EC 7.2.2.10]
- PLN (100386514): cardiac phospholamban [K05852]
- ATP2A2 (100398261): sarcoplasmic/endoplasmic reticulum calcium ATPase 2 isoform X3 [K05853; EC 7.2.2.10]
- ATP2A1 (100403358): sarcoplasmic/endoplasmic reticulum calcium ATPase 1 isoform X1 [K05853; EC 7.2.2.10]
- ATP2A3 (100414635): sarcoplasmic/endoplasmic reticulum calcium ATPase 3 isoform X1 [K05853; EC 7.2.2.10]
- PLCB2 (100386921): 1-phosphatidylinositol 4,5-bisphosphate phosphodiesterase beta-2 isoform X1 [K05858; EC 3.1.4.11]
- PLCB3 (100400803): 1-phosphatidylinositol 4,5-bisphosphate phosphodiesterase beta-3 isoform X1 [K05858; EC 3.1.4.11]
- PLCB1 (100409716): 1-phosphatidylinositol 4,5-bisphosphate phosphodiesterase beta-1 isoform X1 [K05858; EC 3.1.4.11]
- PLCB4 (100410075): 1-phosphatidylinositol 4,5-bisphosphate phosphodiesterase beta-4 isoform X3 [K05858; EC 3.1.4.11]
- VDAC1 (100399873): voltage-dependent anion-selective channel protein 1 isoform X1 [K05862]
- SLC25A5 (100387000): LOW QUALITY PROTEIN: ADP/ATP translocase 2 [K05863]
- SLC25A31 (100397220): ADP/ATP translocase 4 [K05863]
- SLC25A6 (100403424): solute carrier family 25 (mitochondrial adenine nucleotide translocator), member 4/5/6/31 [K05863]
- 100404537: solute carrier family 25 (mitochondrial adenine nucleotide translocator), member 4/5/6/31 [K05863]
- 100405490: solute carrier family 25 (mitochondrial adenine nucleotide translocator), member 4/5/6/31 [K05863]
- 100405844: solute carrier family 25 (mitochondrial adenine nucleotide translocator), member 4/5/6/31 [K05863]
- 100409380: solute carrier family 25 (mitochondrial adenine nucleotide translocator), member 4/5/6/31 [K05863]
- SLC25A4 (100411371): ADP/ATP translocase 1 [K05863]
- 108588103: solute carrier family 25 (mitochondrial adenine nucleotide translocator), member 4/5/6/31 [K05863]
- 128930731: solute carrier family 25 (mitochondrial adenine nucleotide translocator), member 4/5/6/31 [K05863]
- CREB1 (100407681): cyclic AMP-responsive element-binding protein 1 isoform X1 [K05870]
- PPP3R1 (100388148): calcineurin subunit B type 1 [K06268]
- PPP3R2 (100392986): calcineurin subunit B type 2 [K06268]
- 100391612: serine/threonine-protein phosphatase PP1-gamma catalytic subunit-like [K06269; EC 3.1.3.16]
- PPP1CB (100394435): serine/threonine-protein phosphatase PP1-beta catalytic subunit isoform X1 [K06269; EC 3.1.3.16]
- PPP1CA (100396453): serine/threonine-protein phosphatase PP1-alpha catalytic subunit [K06269; EC 3.1.3.16]
- PPP1CC (100402258): serine/threonine-protein phosphatase PP1-gamma catalytic subunit [K06269; EC 3.1.3.16]
- 100410496: serine/threonine-protein phosphatase PP1-gamma catalytic subunit-like [K06269; EC 3.1.3.16]
- PPP1R12A (100393191): protein phosphatase 1 regulatory subunit 12A isoform X2 [K06270]
- VASP (100399553): vasodilator-stimulated phosphoprotein isoform X1 [K06274]
- LOC100407817 (100407817): vasodilator-stimulated phosphoprotein [K06274]
- IRS2 (100404822): insulin receptor substrate 2 [K07187]
- PRKG1 (100388016): cGMP-dependent protein kinase 1 isoform X1 [K07376; EC 2.7.11.12]
- ADCY1 (100394265): adenylate cyclase type 1 [K08041; EC 4.6.1.1]
- ADCY2 (100385658): adenylate cyclase type 2 [K08042; EC 4.6.1.1]
- ADCY3 (100415165): adenylate cyclase type 3 isoform X1 [K08043; EC 4.6.1.1]
- ADCY4 (100415141): adenylate cyclase type 4 isoform X1 [K08044; EC 4.6.1.1]
- ADCY5 (100412782): adenylate cyclase type 5 isoform X1 [K08045; EC 4.6.1.1]
- ADCY6 (100406617): adenylate cyclase type 6 isoform X1 [K08046; EC 4.6.1.1]
- ADCY7 (100404620): adenylate cyclase type 7 isoform X1 [K08047; EC 4.6.1.1]
- ADCY8 (100404484): adenylate cyclase type 8 isoform X1 [K08048; EC 4.6.1.1]
- ADCY9 (100405403): adenylate cyclase type 9 isoform X2 [K08049; EC 4.6.1.1]
- CREB5 (100392579): cyclic AMP-responsive element-binding protein 5 isoform X6 [K09047]
- CREB3L3 (100394351): cyclic AMP-responsive element-binding protein 3-like protein 3 [K09048]
- CREB3L1 (100406635): cyclic AMP-responsive element-binding protein 3-like protein 1 isoform X1 [K09048]
- CREB3 (100408954): cyclic AMP-responsive element-binding protein 3 isoform X1 [K09048]
- CREB3L2 (100409637): cyclic AMP-responsive element-binding protein 3-like protein 2 isoform X1 [K09048]
- CREB3L4 (100411140): cyclic AMP-responsive element-binding protein 3-like protein 4 [K09048]
- ATF6B (100411862): cyclic AMP-dependent transcription factor ATF-6 beta isoform X1 [K09049]
- GATA4 (100390190): transcription factor GATA-4 isoform X1 [K09183]
- MEF2A (100399429): myocyte-specific enhancer factor 2A isoform X6 [K09260]
- MEF2B (100386740): myocyte-specific enhancer factor 2B [K09261]
- MEF2D (100406906): myocyte-specific enhancer factor 2D isoform X1 [K09262]
- PPIF (100386343): peptidyl-prolyl cis-trans isomerase F, mitochondrial [K09565; EC 5.2.1.8]
- GUCY1A2 (100387768): guanylate cyclase soluble subunit alpha-2 isoform X2 [K12318; EC 4.6.1.2]
- GUCY1A1 (100396127): guanylate cyclase soluble subunit alpha-1 isoform X2 [K12318; EC 4.6.1.2]
- 100390920: LOW QUALITY PROTEIN: guanylate cyclase soluble subunit beta-2-like [K12319; EC 4.6.1.2]
- GUCY1B1 (100395297): guanylate cyclase soluble subunit beta-1 isoform X1 [K12319; EC 4.6.1.2]
- NPR1 (100396371): atrial natriuretic peptide receptor 1 isoform X1 [K12323; EC 4.6.1.2]
- NPR2 (100410630): atrial natriuretic peptide receptor 2 isoform X2 [K12324; EC 4.6.1.2]
- NPPA (100391353): natriuretic peptides A [K12334]
- NPPB (100391718): natriuretic peptides B [K12335]
- NPPC (100396777): C-type natriuretic peptide isoform X1 [K12336]
- IRAG1 (100389827): inositol 1,4,5-triphosphate receptor-associated 1 [K12337]
- 100402498: myosin regulatory light chain 9 [K12755]
- MYL9 (100409239): myosin regulatory light polypeptide 9 [K12755]
- NOS3 (100405019): nitric oxide synthase, endothelial isoform X1 [K13242; EC 1.14.13.39]
- PDE3B (100393923): cGMP-inhibited 3',5'-cyclic phosphodiesterase 3B isoform X8 [K13296; EC 3.1.4.17]
- PDE5A (100391416): cGMP-specific 3',5'-cyclic phosphodiesterase isoform X6 [K13762; EC 3.1.4.35]
- VDAC2 (100399481): voltage-dependent anion-selective channel protein 2 [K15040]
- VDAC3 (100398162): voltage-dependent anion-selective channel protein 3 [K15041]
- IRS1 (100387742): insulin receptor substrate 1 [K16172]
- NFATC2 (100414856): nuclear factor of activated T-cells, cytoplasmic 2 isoform X1 [K17332]
- NFATC3 (100406801): nuclear factor of activated T-cells, cytoplasmic 3 isoform X1 [K17333]
- NFATC4 (100385008): nuclear factor of activated T-cells, cytoplasmic 4 isoform X1 [K17334]
- ROCK2 (100408337): rho-associated protein kinase 2 isoform X1 [K17388; EC 2.7.11.39]
- IRS4 (100410200): insulin receptor substrate 4 [K17446]
- MYH6 (100400067): myosin-6 isoform X1 [K17751]
- MYH7 (100400430): myosin-7 [K17751]
- PRKCE (100388620): protein kinase C epsilon type isoform X1 [K18050; EC 2.7.11.13]
- RGS2 (100392274): regulator of G-protein signaling 2 [K18154]
- PDE3A (100405271): cGMP-inhibited 3',5'-cyclic phosphodiesterase 3A isoform X1 [K19021; EC 3.1.4.17]
- PRKG2 (100384937): cGMP-dependent protein kinase 2 isoform X1 [K19477; EC 2.7.11.12]
- PIK3CG (100394268): phosphatidylinositol 4,5-bisphosphate 3-kinase catalytic subunit gamma isoform [K21289; EC 2.7.1.153]
- PIK3R5 (100400385): phosphoinositide 3-kinase regulatory subunit 5 isoform X1 [K21290]
- PIK3R6 (100402223): phosphoinositide 3-kinase regulatory subunit 6 isoform X4 [K21290]
